Pyruvate metabolism in Lactobacillus fermentum F 6
Subsystem of AGORA2 Lactobacillus fermentum F 6, a genome-scale metabolic model of Lactobacillus fermentum F 6, version 2.01. It holds 20 reactions and 41 genes.
Reactions are grouped by the subsystem they have in other AGORA2 strains.

reaction | equation | compartment | EC | gene rule | PMID
acetate kinase | Acetate + ATP <-> Acetyl phosphate + ADP | cytoplasm | 2.7.2.1 | LBFF_RS02920 or WP_003686075.1 | -
phosphotransacetylase | Acetyl-CoA + phosphate <-> Acetyl phosphate + CoA | cytoplasm | 2.3.1.8 | pta or LBFF_RS02135 | -
Acyl-CoA hydrolase | Acyl coenzyme A + H2O <-> R total + CoA + 2 H+ | cytoplasm | - | LBFF_RS07445 | -
acetoin dehydrogenase | (R)-Acetoin + NAD+ -> Diacetyl + H+ + NADH | cytoplasm | 1.1.1.5 | LBFF_RS08165 | -
(R)-Acetoin racemase | (R)-Acetoin <-> (S)-Acetoin | cytoplasm | - | rpe or LBFF_RS06810 | -
(S)-alpha-hydroxyglutarate dehydrogenase | NAD+ + (S)-2-Hydroxyglutarate <-> 2-Oxoglutarate + H+ + NADH | cytoplasm | - | WP_015639613.1 | -
alcohol dehydrogenase (glycerol) | D-Glyceraldehyde + H+ + NADH <-> Glycerol + NAD+ | cytoplasm | 1.1.1.1 | LBFF_RS08775 or LBFF_RS04505 or WP_041814003.1 or LBFF_RS01555 or LBFF_RS00950 or LBFF_RS08440 or WP_041814122.1 or WP_015638890.1 or LBFF_RS05290 | -
alcohol dehydrogenase Propanal | H+ + NADH + Propanal <-> NAD+ + 1-Propanol | cytoplasm | - | FA028_RS07465 or LBFF_RS03980 | -
D-Lactate dehydrogenase irreversible | 2 Ferricytochrome c + D-lactate -> 2 Ferrocytochrome C + 2 H+ + Pyruvate | cytoplasm | 1.1.2.4, 1.1.2.5 | LBFF_RS03455 or LBFF_RS09800 or LBFF_RS00160 or WP_015639589.1 or LBFF_RS06085 | -
2-aceto-2-hydroxybutanoate synthase | 2-Oxobutanoate + H+ + Pyruvate -> (S)-2-Aceto-2-hydroxybutanoate + CO2 | cytoplasm | 2.2.1.6 | WP_015639072.1 | -
D-Lactate Dehydrogenase | D-lactate + NAD+ <-> H+ + NADH + Pyruvate | cytoplasm | 1.1.1.28 | LBFF_RS06085 or WP_015639589.1 or LBFF_RS00160 or LBFF_RS09800 or LBFF_RS03455 or LBFF_RS03455 or LBFF_RS09800 or LBFF_RS00160 or WP_015639589.1 or LBFF_RS06085 | -
S lactate acetaldehyde lyase formate forming | L-lactate -> Acetaldehyde + Formate | cytoplasm | - | LBFF_RS09645 | -
acetaldehyde dehydrogenase (acetylating) | Acetaldehyde + CoA + NAD+ <-> Acetyl-CoA + H+ + NADH | cytoplasm | 1.2.1.10 | LBFF_RS01555 | -
Acetyl-CoA:carbon-dioxide ligase (ADP-forming) | Acetyl-CoA + Carboxybiotin-carboxyl-carrier protein -> Holocarboxylase (biotin covalent bound to Lys residue of apoC) + Malonyl-CoA | cytoplasm | 6.4.1.2 | LBFF_RS01760 and LBFF_RS01765 | -
D-lactate dehydrogenase | D-lactate + Ubiquinone-8 -> Pyruvate + Ubiquinol-8 | cytoplasm | 1.1.2.4 | LBFF_RS09800 or LBFF_RS00160 or WP_015639589.1 or LBFF_RS06085 or LBFF_RS03455 | -
L-Lactate dehydrogenase, irreversible | 2 Ferricytochrome c + L-lactate -> 2 Ferrocytochrome C + 2 H+ + Pyruvate | cytoplasm | - | WP_015638630.1 or WP_012391154.1 or LBFF_RS01930 or LBFF_RS08715 or WP_015639434.1 or LBFF_RS03245 or LBFF_RS04385 or FA028_RS08110 or LBFF_RS07895 | -
L-Lactate dehydrogenase (ubiquinone) | L-lactate + Ubiquinone-8 -> Pyruvate + Ubiquinol-8 | cytoplasm | 1.1.2.3 | LBFF_RS03245 or WP_015639434.1 or WP_012391154.1 or WP_015638630.1 or LBFF_RS08715 or LBFF_RS01930 or FA028_RS08110 or LBFF_RS07895 or LBFF_RS04385 | -
L-Lactate dehydrogenase (menaquinone) | L-lactate + Menaquinone 8 -> Menaquinol 8 + Pyruvate | cytoplasm | 1.1.2.3 | LBFF_RS03245 or WP_015639434.1 or WP_012391154.1 or WP_015638630.1 or LBFF_RS08715 or LBFF_RS01930 or FA028_RS08110 or LBFF_RS07895 or LBFF_RS04385 | -
Malic Enzyme (NADP) | L-malate + NADP+ -> CO2 + NADPH + Pyruvate | cytoplasm | 1.1.1.40 | LBFF_RS08700 | -
Pyrophosphate:acetate phosphotransferase | Acetate + Diphosphate -> Acetyl phosphate + phosphate | cytoplasm | - | arcC or LBFF_RS01665 | -

Genes: LBFF_RS01555, LBFF_RS01760, LBFF_RS01765, WP_015639072.1, LBFF_RS02920, WP_003686075.1, LBFF_RS07445, LBFF_RS08165, rpe, LBFF_RS06810, WP_015639613.1, LBFF_RS08775, LBFF_RS04505, WP_041814003.1, LBFF_RS00950, LBFF_RS08440, WP_041814122.1, WP_015638890.1, LBFF_RS05290, FA028_RS07465, LBFF_RS03980, LBFF_RS03455, LBFF_RS09800, LBFF_RS00160, WP_015639589.1, LBFF_RS06085, LBFF_RS09645, WP_015638630.1, WP_012391154.1, LBFF_RS01930, LBFF_RS08715, WP_015639434.1, LBFF_RS03245, LBFF_RS04385, FA028_RS08110, LBFF_RS07895, LBFF_RS08700, arcC, LBFF_RS01665, pta, LBFF_RS02135